Organism: Proteiniphilum saccharofermentans. Proteins placed by automatic annotation (unreviewed entries).

Sub-pathway: dimethylallyl diphosphate from (2E)-4-hydroxy-3-methylbutenyl diphosphate
Step 1 of 1: 4-hydroxy-3-methylbut-2-enyl diphosphate reductase (EC 1.17.7.4). Genes: ispH (PSM36_2138, A0A1R3SXF5)
  dimethylallyl diphosphate + 2 oxidized [2Fe-2S]-[ferredoxin] + H2O = (2E)-4-hydroxy-3-methylbut-2-enyl diphosphate + 2 reduced [2Fe-2S]-[ferredoxin] + 2 H(+) [RHEA:24825]
  isopentenyl diphosphate + 2 oxidized [2Fe-2S]-[ferredoxin] + H2O = (2E)-4-hydroxy-3-methylbut-2-enyl diphosphate + 2 reduced [2Fe-2S]-[ferredoxin] + 2 H(+) [RHEA:24488]

Pathway: dimethylallyl diphosphate biosynthesis (isoprenoid biosynthesis) in Proteiniphilum saccharofermentans.
